Menaquinone biosynthesis in Dictyobacter vulcani

Class: Quinol/quinone metabolism. Proteins placed by automatic annotation (unreviewed entries).

Sub-pathway: menaquinol from 1,4-dihydroxy-2-naphthoate
Step 1 of 2: 1,4-dihydroxy-2-naphthoate polyprenyltransferase (EC 2.5.1.74). Genes: menA (KDW_21800, A0A5J4KF63)
  an all-trans-polyprenyl diphosphate + 1,4-dihydroxy-2-naphthoate + H(+) = a 2-demethylmenaquinol + CO2 + diphosphate [RHEA:26478]
Step 2 of 2: demethylmenaquinone methyltransferase (EC 2.1.1.163). Genes: menG (KDW_07830, A0A5J4KKB9)
  a 2-demethylmenaquinol + S-adenosyl-L-methionine = a menaquinol + S-adenosyl-L-homocysteine + H(+) [RHEA:42640]

Not placed at a step:
Member: o-succinylbenzoate synthase (EC 4.2.1.113). Genes: menC (KDW_11130, A0A5J4KL50)
  (1R,6R)-6-hydroxy-2-succinyl-cyclohexa-2,4-diene-1-carboxylate = 2-succinylbenzoate + H2O [RHEA:10196]
Member: o-succinylbenzoate--CoA ligase (EC 6.2.1.26). Genes: menE (KDW_11140, A0A5J4KJ35)
  2-succinylbenzoate + ATP + CoA = 2-succinylbenzoyl-CoA + AMP + diphosphate [RHEA:17009]
Member: 2-succinyl-5-enolpyruvyl-6-hydroxy-3-cyclohexene-1-carboxylic-acid synthase (EC 2.2.1.9). Genes: menD (KDW_11090, A0A5J4KKH8)
  isochorismate + 2-oxoglutarate + H(+) = 5-enolpyruvoyl-6-hydroxy-2-succinyl-cyclohex-3-ene-1-carboxylate + CO2 [RHEA:25593]
Member: 2-succinyl-6-hydroxy-2,4-cyclohexadiene-1-carboxylate synthase (EC 4.2.99.20). Genes: menH (KDW_11100, A0A5J4KDC9)
  5-enolpyruvoyl-6-hydroxy-2-succinyl-cyclohex-3-ene-1-carboxylate = (1R,6R)-6-hydroxy-2-succinyl-cyclohexa-2,4-diene-1-carboxylate + pyruvate [RHEA:25597]
Member: 1,4-dihydroxy-2-naphthoyl-CoA synthase (EC 4.1.3.36). Genes: menB_1 (KDW_11110, A0A5J4KLA4), menB_2 (KDW_43190, A0A5J4KUL2)
  2-succinylbenzoyl-CoA + H(+) = 1,4-dihydroxy-2-naphthoyl-CoA + H2O [RHEA:26562]
Other members. Genes: KDW_33490 (A0A5J4KS14)
